One subsystem of Path2Models BMID000000142423, a genome-scale metabolic model of Candidatus Blochmannia chromaiodes str. 640: 5 reactions and 7 genes.
The model assigns no subsystems; reactions are grouped by the KEGG pathway of their KEGG reaction, so a group may be only a fragment of its pathway. Arrows are two-way because the pipeline did not curate directions.

- H2O + citraconate(2-) <-> D-erythro-3-methylmalate(2-) in the intracellular. R03898 (EC 4.2.1.35), encoded by BCHRO640_135 or BCHRO640_136.
- NADH(2-) + CO(2) + 2-oxobutanoate <-> D-erythro-3-methylmalate(2-) + NAD(+) in the intracellular. (2R,3S)-3-methylmalate:NAD+ oxidoreductase (EC 1.1.1.85, 1.1.1.n5), encoded by BCHRO640_137.
- H2O + citraconate(2-) <-> D-citramalate(2-) in the intracellular. (R)-2-Methylmalate hydro-lyase (EC 4.2.1.35), encoded by BCHRO640_135 or BCHRO640_136.
- H(+) + 2 pyruvate <-> CO(2) + 2-acetyllactate in the intracellular. pyruvate:pyruvate acetaldehydetransferase (decarboxylating) (EC 2.2.1.6, 4.1.3.18), encoded by BCHRO640_635 or BCHRO640_636.
- CoA + itaconate(2-) + ATP <-> itaconyl-CoA(5-) + ADP + phosphate in the intracellular. Itaconate:CoA ligase (ADP-forming) (EC 6.2.1.5), encoded by BCHRO640_352 or BCHRO640_353.

Subsystem: C5-Branched dibasic acid metabolism